A KEGG organism pathway
Organism: Pandoraea oxalativorans (Prokaryotes > Bacteria > Betaproteobacteria > Pandoraea)
The steps and any description are KEGG's general ones. This genome's genes are matched to them by orthology.

Reaction sequence 1:
1) Acetyl-CoA + Oxaloacetate <=> Citrate. Citrate + CoA <=> Acetyl-CoA + H2O + Oxaloacetate (R00351, EC 2.3.3.1). Catalysed by citrate synthase: MB84_16350, MB84_13745.
2) Citrate <=> cis-Aconitate. Citrate <=> cis-Aconitate + H2O (R01325, EC 4.2.1.3). Catalysed by aconitate hydratase: MB84_13700; aconitate hydratase 2 / 2-methylisocitrate dehydratase: MB84_19885.
3) cis-Aconitate <=> Isocitrate. Isocitrate <=> cis-Aconitate + H2O (R01900, EC 4.2.1.3). Catalysed by aconitate hydratase: MB84_13700; aconitate hydratase 2 / 2-methylisocitrate dehydratase: MB84_19885.
4) Isocitrate => Glyoxylate. Isocitrate <=> Succinate + Glyoxylate (R00479, EC 4.1.3.1). Catalysed by isocitrate/methylisocitrate lyase: MB84_15255.
5) Acetyl-CoA + Glyoxylate <=> (S)-Malate. (S)-Malate + CoA <=> Acetyl-CoA + H2O + Glyoxylate (R00472, EC 2.3.3.9). Catalysed by malate synthase: MB84_04900, MB84_15270.
6) (S)-Malate <=> Oxaloacetate. (S)-Malate + NAD+ <=> Oxaloacetate + NADH + H+ (R00342, EC 1.1.1.37). Catalysed by malate dehydrogenase: MB84_13710.

Reaction sequence 2 (genes listed for only part of it):
1) D-Ribulose 1,5-bisphosphate => 2-Phosphoglycolate + 3-Phospho-D-glycerate. Reaction R03140. No gene is listed for this step.
2) 2-Phosphoglycolate => Glycolate. 2-Phosphoglycolate + H2O <=> Glycolate + Orthophosphate (R01334, EC 3.1.3.18). Catalysed by phosphoglycolate phosphatase: MB84_00190, MB84_01820.
3) Glycolate + Oxygen <=> Glyoxylate + Hydrogen peroxide (R00475, EC 1.1.3.15). Catalysed by glycolate dehydrogenase FAD-linked subunit: MB84_24520, MB84_00285; glycolate dehydrogenase FAD-binding subunit: MB84_24530, MB84_00290; glycolate dehydrogenase iron-sulfur subunit: MB84_00295.
4) Hydrogen peroxide => Oxygen. 2 Hydrogen peroxide <=> Oxygen + 2 H2O (R00009, EC 1.11.1.6). Catalysed by catalase: MB84_06235, MB84_09270, MB84_16820, MB84_20295.
5) From the product of step 3: Glyoxylate + L-Glutamate => 2-Oxoglutarate + Glycine. Glycine + 2-Oxoglutarate <=> Glyoxylate + L-Glutamate (R00372, EC 2.6.1.44). Catalysed by alanine-glyoxylate transaminase / serine-glyoxylate transaminase / serine-pyruvate transaminase: MB84_22275.
* Alternative to step 5: Glyoxylate => Glycine. L-Alanine + Glyoxylate <=> Pyruvate + Glycine (R00369, EC 2.6.1.44). Catalysed by alanine-glyoxylate transaminase / serine-glyoxylate transaminase / serine-pyruvate transaminase: MB84_22275.
6) Glycine => L-Serine. 5,10-Methylenetetrahydrofolate + Glycine + H2O <=> Tetrahydrofolate + L-Serine (R00945, EC 2.1.2.1). Catalysed by glycine hydroxymethyltransferase: glyA (MB84_21935).
7) L-Serine + Glyoxylate <=> Hydroxypyruvate + Glycine (R00588, EC 2.6.1.45). Catalysed by alanine-glyoxylate transaminase / serine-glyoxylate transaminase / serine-pyruvate transaminase: MB84_22275.
8) Hydroxypyruvate => D-Glycerate. D-Glycerate + NAD+ <=> Hydroxypyruvate + NADH + H+ (R01388, EC 1.1.1.81). Catalysed by glyoxylate/hydroxypyruvate/2-ketogluconate reductase: MB84_09010, MB84_00240; glyoxylate/hydroxypyruvate reductase: MB84_06540, MB84_07935. Alternatively: D-Glycerate + NADP+ <=> Hydroxypyruvate + NADPH + H+ (R01392, EC 1.1.1.79, 1.1.1.81). Catalysed by glyoxylate/hydroxypyruvate/2-ketogluconate reductase: MB84_09010, MB84_00240; glyoxylate/hydroxypyruvate reductase: MB84_06540, MB84_07935.
9) D-Glycerate => 3-Phospho-D-glycerate. Reaction R01514. No gene is listed for this step.
10) From the product of step 7: Glycine => Ammonia. Glycine + Tetrahydrofolate + NAD+ <=> 5,10-Methylenetetrahydrofolate + Ammonia + CO2 + NADH + H+ (R01221, EC 1.4.1.27). Catalysed by glycine cleavage system P protein (glycine dehydrogenase): MB84_03785; dihydrolipoyl dehydrogenase: MB84_18975, MB84_14265; glycine cleavage system T protein (aminomethyltransferase): MB84_03795; glycine cleavage system H protein: MB84_03790.

Further reactions:
* Acetyl-CoA => Acetoacetyl-CoA. 2 Acetyl-CoA <=> CoA + Acetoacetyl-CoA (R00238, EC 2.3.1.9). Catalysed by acetyl-CoA C-acetyltransferase: MB84_06670, MB84_23450, MB84_18770, MB84_18795, MB84_18470.
* Acetoacetyl-CoA => (R)-3-Hydroxybutanoyl-CoA. (R)-3-Hydroxybutanoyl-CoA + NADP+ <=> Acetoacetyl-CoA + NADPH + H+ (R01977, EC 1.1.1.36). Catalysed by acetoacetyl-CoA reductase: MB84_18790, MB84_17885.
* Glyoxylate => 2-Hydroxy-3-oxopropanoate. 2 Glyoxylate <=> 2-Hydroxy-3-oxopropanoate + CO2 (R00013, EC 4.1.1.47). Catalysed by tartronate-semialdehyde synthase: MB84_15090.
* Formate <=> CO2. Formate + NAD+ <=> H+ + CO2 + NADH (R00519, EC 1.17.1.9). Catalysed by formate dehydrogenase: MB84_25895; formate dehydrogenase major subunit: MB84_15920, MB84_12130, MB84_12305, MB84_12310; formate dehydrogenase iron-sulfur subunit: MB84_15915, MB84_12135, MB84_12315; formate dehydrogenase subunit delta: MB84_15930, MB84_12125; formate dehydrogenase subunit gamma: MB84_15910, MB84_12140, MB84_12320.
* Oxalyl-CoA => Formyl-CoA. Oxalyl-CoA <=> Formyl-CoA + CO2 (R01908, EC 4.1.1.8). Catalysed by oxalyl-CoA decarboxylase: MB84_12160.
* Glycolate <=> Glyoxylate. Glycolate + NADP+ <=> Glyoxylate + NADPH + H+ (R00465, EC 1.1.1.79). Catalysed by glyoxylate/hydroxypyruvate/2-ketogluconate reductase: MB84_09010, MB84_00240; glyoxylate/hydroxypyruvate reductase: MB84_06540, MB84_07935.
* Glycolate => Glyoxylate. Glycolate + Acceptor <=> Glyoxylate + Reduced acceptor (R00476, EC 1.1.99.14). Catalysed by glycolate dehydrogenase FAD-linked subunit: MB84_24520, MB84_00285; glycolate dehydrogenase FAD-binding subunit: MB84_24530, MB84_00290; glycolate dehydrogenase iron-sulfur subunit: MB84_00295.
* L-Glutamate => L-Glutamine. ATP + L-Glutamate + Ammonia <=> ADP + Orthophosphate + L-Glutamine (R00253, EC 6.3.1.2). Catalysed by glutamine synthetase: MB84_14655.
* Hydroxypyruvate <=> 2-Hydroxy-3-oxopropanoate (R01394, EC 5.3.1.22). Catalysed by hydroxypyruvate isomerase: MB84_15085.
* D-Glycerate <=> 2-Hydroxy-3-oxopropanoate. D-Glycerate + NAD+ <=> 2-Hydroxy-3-oxopropanoate + NADH + H+ (R01745, EC 1.1.1.60). Catalysed by 2-hydroxy-3-oxopropionate reductase: MB84_15080.
* D-Glycerate <=> 2-Hydroxy-3-oxopropanoate. D-Glycerate + NADP+ <=> 2-Hydroxy-3-oxopropanoate + NADPH + H+ (R01747, EC 1.1.1.60). Catalysed by 2-hydroxy-3-oxopropionate reductase: MB84_15080.
* D-Glycerate => 2-Phospho-D-glycerate. D-Glycerate + ATP <=> 2-Phospho-D-glycerate + ADP (R08572, EC 2.7.1.165). Catalysed by glycerate 2-kinase: MB84_20440.
* Acetate => Acetyl-CoA. ATP + Acetate + CoA <=> AMP + Diphosphate + Acetyl-CoA (R00235, EC 6.2.1.1). Catalysed by acetyl-CoA synthetase: MB84_09360, MB84_11965, MB84_19035, MB84_19680.
* 4-Hydroxy-2-oxoglutarate <=> Pyruvate + Glyoxylate (R00470, EC 4.1.3.42). Catalysed by 2-dehydro-3-deoxyphosphogluconate aldolase / (4S)-4-hydroxy-2-oxoglutarate aldolase: MB84_09025.
* N-Formylderivatives => Formate. Formamide + H2O <=> Formate + Ammonia (R00524, EC 3.5.1.49). Catalysed by formamidase: MB84_04675, MB84_19830.
* N-Formylderivatives => Formate. 10-Formyltetrahydrofolate + H2O <=> Formate + Tetrahydrofolate (R00944, EC 3.5.1.10). Catalysed by formyltetrahydrofolate deformylase: MB84_07560.
* N-Formylderivatives => Formate. L-Formylkynurenine + H2O <=> Formate + L-Kynurenine (R01959, EC 3.5.1.9). Catalysed by arylformamidase: MB84_21835; arylformamidase: MB84_22655.
* meso-Tartaric acid <=> 2-Hydroxy-3-oxosuccinate. meso-Tartaric acid + NAD+ <=> 2-Hydroxy-3-oxosuccinate + NADH + H+ (R02545, EC 1.1.1.93). Catalysed by tartrate dehydrogenase/decarboxylase / D-malate dehydrogenase: MB84_08370.
* (R,R)-Tartaric acid <=> 2-Hydroxy-3-oxosuccinate. (R,R)-Tartaric acid + NAD+ <=> 2-Hydroxy-3-oxosuccinate + NADH + H+ (R06180, EC 1.1.1.93). Catalysed by tartrate dehydrogenase/decarboxylase / D-malate dehydrogenase: MB84_08370.

Name of this pathway: Glyoxylate and dicarboxylate metabolism - Pandoraea oxalativorans
KEGG pathway pox00630
Class: Metabolism > Carbohydrate metabolism

Modules complete in this genome:
* Glyoxylate cycle (M00012)
* Glycine cleavage system (M00621)
